Fatty acid biosynthesis in Chiayiivirga flava

Class: Lipid metabolism. Proteins placed by automatic annotation (unreviewed entries).

Member: enoyl-[acyl-carrier-protein] reductase (NADH) (EC 1.3.1.9). Genes: HNQ52_002593 (A0A7W8DAB4)
  a 2,3-saturated acyl-[ACP] + NAD(+) = a (2E)-enoyl-[ACP] + NADH + H(+) [RHEA:10240]
Member: beta-ketoacyl-[acyl-carrier-protein] synthase III (EC 2.3.1.180). Genes: fabH (HNQ52_000316, A0A7W8D2J2)
  malonyl-[ACP] + acetyl-CoA + H(+) = 3-oxobutanoyl-[ACP] + CO2 + CoA [RHEA:12080]
Member: 3-oxoacyl-[acyl-carrier-protein] reductase (EC 1.1.1.100). Genes: HNQ52_002993 (A0A7W8G1H0)
  a (3R)-hydroxyacyl-[ACP] + NADP(+) = a 3-oxoacyl-[ACP] + NADPH + H(+) [RHEA:17397]
Member: beta-ketoacyl-[acyl-carrier-protein] synthase I (EC 2.3.1.41); beta-ketoacyl-[acyl-carrier-protein] synthase II (EC 2.3.1.179). Genes: HNQ52_002995 (A0A7W8D7L8)
  a fatty acyl-[ACP] + malonyl-[ACP] + H(+) = a 3-oxoacyl-[ACP] + holo-[ACP] + CO2 [RHEA:22836]
  (9Z)-hexadecenoyl-[ACP] + malonyl-[ACP] + H(+) = 3-oxo-(11Z)-octadecenoyl-[ACP] + holo-[ACP] + CO2 [RHEA:55040]
Other members. Genes: HNQ52_000286 (A0A7W8D2H3), HNQ52_001701 (A0A7W8D7K2), acpP (HNQ52_002994, A0A7W8D7Q4), HNQ52_000283 (A0A7W8FXW7), acpP (HNQ52_000297, A0A7W8FY64)
